Phytohormone action > abscisic acid > biosynthesis > abscisic aldehyde oxidase
Acer truncatum, MapMan bin assignment (PLAZA 5.0)

Identifier: 11.1.1.7
Parent bin: Phytohormone action > abscisic acid > biosynthesis

Genes assigned to this bin (4):
Atru.chr3.3024, Atru.chr3.3025, Atru.chr3.3026, Atru.chr3.3030
